Gut microbiome atlas model msp_0332: Histidine metabolism
Organism: unclassified Lachnospiraceae (metagenomic species pangenome msp_0332)
9 reactions.
The model file names no subsystems; reactions are grouped by the subsystem or pathway that their identifiers have in BiGG, VMH, KEGG or MetaCyc, so a group may be only a fragment of its pathway.

1. 1-(5-Phospho-D-ribosyl)-ATP:pyrophosphate phosphoribosyl-transferase, EC 2.4.2.17
   ATP + PRPP => PPi + Phosphoribosyl-ATP  (cytosol)

2. Phosphoribosyl-ATP pyrophosphohydrolase, EC 3.6.1.31
   H2O + Phosphoribosyl-ATP => PPi + Phosphoribosyl-AMP  (cytosol)

3. 1-(5-phospho-D-ribosyl)-AMP 1,6-hydrolase, EC 3.5.4.19
   H2O + Phosphoribosyl-AMP <=> phosphoribosylformiminoaicar-phosphate  (cytosol)

4. N-(5'-Phospho-D-ribosylformimino)-5-amino-1-, EC 5.3.1.16
   phosphoribosylformiminoaicar-phosphate <=> phosphoribulosylformimino-AICAR-phosphate  (cytosol)

5. Imidazole-glycerol-3-phosphate synthase, EC 2.4.2.-, 4.1.3.-, 4.3.2.10
   L-Glutamine + phosphoribulosylformimino-AICAR-phosphate => L-Glutamate + H+ + D-erythro-imidazol-glycerol-phosphate + AICAR  (cytosol)

6. 5-Amino-2-oxopentanoate:2-oxoglutarate aminotransferase, EC 2.6.1.9
   2-Oxoglutarate + L-histidinol-phosphate <=> L-Glutamate + imidazole acetol-phosphate  (cytosol)

7. D-erythro-1-(Imidazol-4-yl)glycerol 3-phosphate hydro-lyase, EC 4.2.1.19
   D-erythro-imidazol-glycerol-phosphate => H2O + imidazole acetol-phosphate  (cytosol)

8. 4-imidazolone-5-propanoate amidohydrolase, EC 3.5.2.7
   H2O + 4-Imidazolone-5-propanoate => N-Formimino-L-glutamate  (cytosol)

9. L-Histidinol-phosphate phosphohydrolase, EC 3.1.3.15
   H2O + L-histidinol-phosphate => Phosphate + H+ + L-Histidinol  (cytosol)